KBase model GCF_000828515.1: Amino sugar and nucleotide sugar metabolism
Organism: Candidatus Ishikawaella capsulata Mpkobe
3 reactions and 2 genes.
The model file names no subsystems; reactions are grouped by the subsystem or pathway that their identifiers have in BiGG, VMH, KEGG or MetaCyc, so a group may be only a fragment of its pathway.

reaction | equation | compartment | EC | gene rule | PMID
rxn02285_c0: UDP-N-acetylmuramate:NADP+ oxidoreductase | NADP + UDP-MurNAc <-> NADPH + H+ + UDP-N-acetylglucosamine enolpyruvate | cytosol | 1.1.1.158, 1.3.1.98 | ICMP_RS02650 | -
rxn00461_c0: Phosphoenolpyruvate:UDP-N-acetyl-D-glucosamine 1-carboxyvinyl-transferase | UDP-N-acetylglucosamine + Phosphoenolpyruvate <-> Phosphate + UDP-N-acetylglucosamine enolpyruvate | cytosol | 2.5.1.7 | ICMP_RS00780 | -
rxn03638_c0: Acetyl-CoA:D-glucosamine-1-phosphate N-acetyltransferase | Acetyl-CoA + D-Glucosamine1-phosphate -> CoA + H+ + N-Acetyl-D-glucosamine1-phosphate | cytosol | 2.3.1.157 | - | -